Ubiquinone and other terpenoid-quinone biosynthesis in Enterobacter mori LMG 25706
Subsystem of AGORA2 Enterobacter mori LMG 25706, a genome-scale metabolic model of Enterobacter mori LMG 25706, version 2.01. It holds 21 reactions and 14 genes.

- 2-Octaprenyl-3-methyl-6-methoxy-1,4-benzoquinone + Nicotinamide adenine dinucleotide phosphate - reduced + O2 → Water + Nicotinamide adenine dinucleotide phosphate + 2-Octaprenyl-3-methyl-5-hydroxy-6-methoxy-1,4-benzoquinone in the cytosol. oxidoreductase (EC 1.14.13.-), encoded by ENTMO_RS0107125. MetaNetX MNXR60025.
- S-Adenosyl-L-methionine + 2-Octaprenyl-3-methyl-5-hydroxy-6-methoxy-1,4-benzoquinone ⇌ S-Adenosyl-L-homocysteine + Ubiquinone-8 in the cytosol. 3-demethylubiquinone-9 3-o-methyltransferase (EC 2.1.1.64), encoded by ENTMO_RS0116785. MetaNetX MNXR85363.
- 4-hydroxybenzoate + all-trans-Octaprenyl diphosphate → 3-Octaprenyl-4-hydroxybenzoate + Diphosphate in the cytosol. Hydroxybenzoate octaprenyltransferase (EC 2.5.1.39), no gene assigned. MetaNetX MNXR55621.
- 3-Octaprenyl-4-hydroxybenzoate + proton → 2-Octaprenylphenol + Carbon dioxide in the cytosol. Octaprenyl-hydroxybenzoate decarboxylase (EC 4.1.1.-), encoded by ENTMO_RS0100760 or ENTMO_RS0119130 or ENTMO_RS0116455. MetaNetX MNXR3978.
- 2-Octaprenylphenol + proton + Nicotinamide adenine dinucleotide phosphate - reduced + O2 → 2-Octaprenyl-6-hydroxyphenol + Water + Nicotinamide adenine dinucleotide phosphate in the cytosol. R04987 (EC 1.14.13.-), encoded by ENTMO_RS0100790. MetaNetX MNXR15867.
- 2-Octaprenyl-6-hydroxyphenol + S-Adenosyl-L-methionine → 2-Octaprenyl-6-methoxyphenol + S-Adenosyl-L-homocysteine + proton in the cytosol. 2-octaprenyl-6-hydroxyphenol methylase (EC 2.1.1.222, 2.1.1.64), encoded by ENTMO_RS0116785. MetaNetX MNXR3953.
- 2-Octaprenyl-6-methoxyphenol + O2 → 2-Octaprenyl-6-methoxy-1,4-benzoquinone + Water in the cytosol. 2-octaprenyl-6-methoxyphenol hydroxylase (EC 1.14.13.-), encoded by ENTMO_RS0119955. MetaNetX MNXR80794.
- 2-Octaprenyl-6-methoxyphenol + 2 ATP + 3 Water + Nicotinamide adenine dinucleotide → 2-Octaprenyl-6-methoxy-1,4-benzoquinol + 2 ADP + 3 proton + Nicotinamide adenine dinucleotide - reduced + 2 hydrogenphosphate in the cytosol. 2-octaprenyl-6-methoxyphenol hydroxylase (anaerobic) (EC 1.14.13.-), no gene assigned.
- 2-Octaprenyl-6-methoxy-1,4-benzoquinol + S-Adenosyl-L-methionine → 2-Octaprenyl-3-methyl-6-methoxy- 1,4-benzoquinol + S-Adenosyl-L-homocysteine + proton in the cytosol. 2-Octaprenyl-6-methoxy-benzoquinol methylase (EC 2.1.1.201), no gene assigned. MetaNetX MNXR69584.
- 2-Octaprenyl-3-methyl-6-methoxy- 1,4-benzoquinol + 2 ATP + 3 Water + Nicotinamide adenine dinucleotide → 2-Octaprenyl-3-methyl-5-hydroxy-6-methoxy-1,4-benzoquinol + 2 ADP + 3 proton + Nicotinamide adenine dinucleotide - reduced + 2 hydrogenphosphate in the cytosol. 2-Octaprenyl-3-methyl-6-methoxy-1,4-benzoquinol hydroxylase (anaerobic) (EC 1.14.13.-), no gene assigned. MetaNetX MNXR69587.
- 2-Octaprenyl-3-methyl-5-hydroxy-6-methoxy-1,4-benzoquinol + S-Adenosyl-L-methionine → S-Adenosyl-L-homocysteine + proton + Ubiquinol-8 in the cytosol. 3-Dimethylubiquinonol 3-methyltransferase (EC 2.1.1.64), no gene assigned. MetaNetX MNXR1632.
- 2-Octaprenylphenol + 2 ATP + 3 Water + Nicotinamide adenine dinucleotide → 2-Octaprenyl-6-hydroxyphenol + 2 ADP + 3 proton + Nicotinamide adenine dinucleotide - reduced + 2 hydrogenphosphate in the cytosol. 2-Octaprenylphenol hydroxylase (anaerobic), no gene assigned. MetaNetX MNXR3981.
- chorismate ⇌ Isochorismate in the cytosol. isochorismate synthase (EC 5.4.99.6), encoded by ENTMO_RS0116680 or ENTMO_RS0106775 or ENTMO_RS0116680. MetaNetX MNXR3070.
- 2-Oxoglutarate + proton + Isochorismate → 2-Succinyl-5-enolpyruvyl-6-hydroxy-3-cyclohexene-1-carboxylate + Carbon dioxide in the cytosol. 2-succinyl-5-enolpyruvyl-6-hydroxy-3-cyclohexene-1-carboxylic-acid synthase (EC 2.2.1.9), encoded by ENTMO_RS0116685. MetaNetX MNXR57284.
- 2-Succinyl-5-enolpyruvyl-6-hydroxy-3-cyclohexene-1-carboxylate → 2-Succinyl-6-hydroxy-2,4-cyclohexadiene-1-carboxylate + Pyruvate in the cytosol. 2-succinyl-6-hydroxy-2,4-cyclohexadiene-1-carboxylate synthase (EC 4.2.99.20), encoded by ENTMO_RS0116690. MetaNetX MNXR57288.
- 2-Succinyl-6-hydroxy-2,4-cyclohexadiene-1-carboxylate → Water + o-Succinylbenzoate in the cytosol. O-succinylbenzoate-CoA synthase (EC 4.2.1.-), encoded by ENTMO_RS0116700. MetaNetX MNXR4945.
- ATP + Coenzyme A + o-Succinylbenzoate → AMP + Diphosphate + O-Succinylbenzoyl-CoA in the cytosol. o-succinylbenzoate-CoA ligase (EC 6.2.1.26), encoded by ENTMO_RS0116705. MetaNetX MNXR4944.
- proton + O-Succinylbenzoyl-CoA → 1,4-Dihydroxy-2-naphthoyl-CoA + Water in the cytosol. 1,4-dihydroxy-2-naphthoyl-CoA synthase, encoded by ENTMO_RS0116695.
- O-Succinylbenzoyl-CoA → Coenzyme A + 1,4-Dihydroxy-2-naphthoate in the cytosol. naphthoate synthase (EC 4.1.3.36), encoded by ENTMO_RS0116695. MetaNetX MNXR3857.
- 1,4-Dihydroxy-2-naphthoate + proton + all-trans-Octaprenyl diphosphate → 2-Demethylmenaquinol 8 + Carbon dioxide + Diphosphate in the cytosol. 1,4-dihydroxy-2-naphthoate octaprenyltransferase (EC 2.5.1.74), no gene assigned. MetaNetX MNXR55224.
- 2-Demethylmenaquinol 8 + S-Adenosyl-L-methionine → S-Adenosyl-L-homocysteine + proton + Menaquinol 8 in the cytosol. S-adenosylmethione:2-demthylmenaquinole methyltransferase (menaquinone 8) (EC 2.1.1.163), no gene assigned. MetaNetX MNXR710.

Genes: ENTMO_RS0107125, ENTMO_RS0119955, ENTMO_RS0116695, ENTMO_RS0116785, ENTMO_RS0116680, ENTMO_RS0106775, ENTMO_RS0100790, ENTMO_RS0100760, ENTMO_RS0119130, ENTMO_RS0116455, ENTMO_RS0116685, ENTMO_RS0116690, ENTMO_RS0116705, ENTMO_RS0116700